EMBL GEMs Lactobacillus concavus DSM 17758: Folate biosynthesis
Organism: Lactobacillus concavus DSM 17758
3 reactions.
The model file names no subsystems; reactions are grouped by the subsystem or pathway that their identifiers have in BiGG, VMH, KEGG or MetaCyc, so a group may be only a fragment of its pathway.

1. Dihydroneopterin aldolase
   Dihydroneopterin → Glycolaldehyde + 2 Amino 4 hydroxy 6 hydroxymethyl 7 8 dihydropteridine  (cytosol)

2. Dihydropteroate synthase
   4-Aminobenzoate + 2 Amino 4 hydroxy 6 hydroxymethyl 7 8 dihydropteridine → Dihydropteroate + H2O  (cytosol)

3. PABB, EC 2.6.1.85
   Chorismate + Ammonium → 4-amino-4-deoxychorismate + H2O  (cytosol)